Organism: Homo sapiens
Evidence: text mining, prediction, high-throughput screens or automatic expansion of pathway diagrams; not curated as such by hand

Text-mined or predicted regulation:
- TP53 (Cellular tumor antigen p53) induces transcription of [this gene product] [ExTRI, PAZAR, DoRothEA confidence D; PMID 10516715, 21394211]
- CEBPG (CCAAT/enhancer-binding protein gamma) induces transcription of [this gene product] [ExTRI; PMID 2725492]
- HR (Lysine-specific demethylase hairless) induces transcription of [this gene product] [ExTRI; PMID 16777165]
- NR1I3 (Nuclear receptor subfamily 1 group I member 3) induces transcription of [this gene product] [ExTRI; PMID 10516715]
- TAL1 (T-cell acute lymphocytic leukemia protein 1) regulates transcription of [this gene product] [ARACNe-GTEx, PAZAR, DoRothEA confidence D; PMID 21795385]
- TP63 (Tumor protein 63) induces transcription of [this gene product] [ExTRI; PMID 3025015]
- Transcription factors without a cited paper, each regulates transcription of [this gene product]: BRF2, E2F7, FOSL1, FOSL2, FOXO1, JUN, LHX2, NFIC, OTX2, PBX3, RUNX2, SOX2, TEAD1, ZNF92 [ReMap, DoRothEA confidence D]; CEBPB [ENCODE-distal, ReMap, DoRothEA confidence D]; CTCF, E2F1, EGR1, ESR1, FOXA1, GATA2, HNF4A, MITF, STAT1, ZNF263 [PAZAR, DoRothEA confidence D]; ELK4, RFX5 [ENCODE-distal]; FOXP1 [ARACNe-GTEx, PAZAR, DoRothEA confidence D]; HOXB13 [HOCOMOCO, ReMap, DoRothEA confidence C]

Target: SGIP1
Identifier: Q9BQI5
Protein name: SH3-containing GRB2-like protein 3-interacting protein 1